Organism: Daucus carota
Source: MapMan bin assignment (PLAZA 5.0)

ATL-subclass (74):
DCAR_001172 DCAR_001427 DCAR_002541 DCAR_002542 DCAR_002543 DCAR_003316 DCAR_003459 DCAR_004293 DCAR_005366 DCAR_005439 DCAR_005881 DCAR_006005 DCAR_006131 DCAR_006907 DCAR_006951 DCAR_006972 DCAR_007097 DCAR_007357 DCAR_007358 DCAR_007663 DCAR_008253 DCAR_008255 DCAR_008640 DCAR_009068 DCAR_009239
DCAR_009767 DCAR_010109 DCAR_010476 DCAR_010499 DCAR_011579 DCAR_012053 DCAR_012452 DCAR_012877 DCAR_014718 DCAR_015036 DCAR_015175 DCAR_015176 DCAR_015762 DCAR_016088 DCAR_016706 DCAR_016793 DCAR_018323 DCAR_018473 DCAR_019014 DCAR_019172 DCAR_020105 DCAR_021279 DCAR_021674 DCAR_021883 DCAR_022194
DCAR_022640 DCAR_024244 DCAR_024696 DCAR_024817 DCAR_024960 DCAR_025029 DCAR_027308 DCAR_027638 DCAR_027639 DCAR_027701 DCAR_028618 DCAR_028914 DCAR_029004 DCAR_029433 DCAR_030429 DCAR_030506 DCAR_030507 DCAR_030508 DCAR_031088 DCAR_031365 DCAR_031721 DCAR_031722 DCAR_031724 DCAR_031725

BTL-subclass (12):
DCAR_011720, DCAR_015321, DCAR_030371, DCAR_013877, DCAR_030366, DCAR_030365, DCAR_023823, DCAR_023245, DCAR_013997, DCAR_020606, DCAR_016726, DCAR_018947

CTL-subclass (9):
DCAR_031558, DCAR_029667, DCAR_020233, DCAR_014978, DCAR_023221, DCAR_017116, DCAR_022013, DCAR_030709, DCAR_008875

Subgroup 4 (2):
DCAR_014897 DCAR_021361

Subgroup 5 (1):
DCAR_018107

Subgroup 6 (6):
DCAR_005797, DCAR_022143, DCAR_002825, DCAR_005796, DCAR_003361, DCAR_022142

Subgroup 7 (8):
DCAR_007331, DCAR_028739, DCAR_023775, DCAR_004666, DCAR_006912, DCAR_009093, DCAR_001500, DCAR_004667

Subgroup 8 (4):
DCAR_000627, DCAR_000632, DCAR_008363, DCAR_025202

MapMan bin: Protein homeostasis > ubiquitin-proteasome system > ubiquitin-fold protein conjugation > ubiquitin conjugation (ubiquitylation) > ubiquitin-ligase E3 activities > RING-domain E3 ligase activities > RING-H2-class ligase activities
Identifier: 19.2.2.1.4.3.3
Parent bin: Protein homeostasis > ubiquitin-proteasome system > ubiquitin-fold protein conjugation > ubiquitin conjugation (ubiquitylation) > ubiquitin-ligase E3 activities > RING-domain E3 ligase activities
Child terms with annotated genes: Protein homeostasis > ubiquitin-proteasome system > ubiquitin-fold protein conjugation > ubiquitin conjugation (ubiquitylation) > ubiquitin-ligase E3 activities > RING-domain E3 ligase activities > RING-H2-class ligase activities > ATL-subclass ligase (74); Protein homeostasis > ubiquitin-proteasome system > ubiquitin-fold protein conjugation > ubiquitin conjugation (ubiquitylation) > ubiquitin-ligase E3 activities > RING-domain E3 ligase activities > RING-H2-class ligase activities > BTL-subclass ligase (12); Protein homeostasis > ubiquitin-proteasome system > ubiquitin-fold protein conjugation > ubiquitin conjugation (ubiquitylation) > ubiquitin-ligase E3 activities > RING-domain E3 ligase activities > RING-H2-class ligase activities > CTL-subclass ligase (9); Protein homeostasis > ubiquitin-proteasome system > ubiquitin-fold protein conjugation > ubiquitin conjugation (ubiquitylation) > ubiquitin-ligase E3 activities > RING-domain E3 ligase activities > RING-H2-class ligase activities > ubiquitin protein ligase (BRIZ) (2); Protein homeostasis > ubiquitin-proteasome system > ubiquitin-fold protein conjugation > ubiquitin conjugation (ubiquitylation) > ubiquitin-ligase E3 activities > RING-domain E3 ligase activities > RING-H2-class ligase activities > ubiquitin protein ligase (RIN) (1); Protein homeostasis > ubiquitin-proteasome system > ubiquitin-fold protein conjugation > ubiquitin conjugation (ubiquitylation) > ubiquitin-ligase E3 activities > RING-domain E3 ligase activities > RING-H2-class ligase activities > ubiquitin protein ligase (RFI2) (6); Protein homeostasis > ubiquitin-proteasome system > ubiquitin-fold protein conjugation > ubiquitin conjugation (ubiquitylation) > ubiquitin-ligase E3 activities > RING-domain E3 ligase activities > RING-H2-class ligase activities > ubiquitin protein ligase (RIE1) (8); Protein homeostasis > ubiquitin-proteasome system > ubiquitin-fold protein conjugation > ubiquitin conjugation (ubiquitylation) > ubiquitin-ligase E3 activities > RING-domain E3 ligase activities > RING-H2-class ligase activities > ubiquitin protein ligase (BRH) (4)
